Organism: Williamwhitmania taraxaci. Proteins placed by automatic annotation (unreviewed entries).

Sub-pathway: 1-deoxy-D-xylulose 5-phosphate from D-glyceraldehyde 3-phosphate and pyruvate
Step 1 of 1: 1-deoxy-D-xylulose-5-phosphate synthase (EC 2.2.1.7). Genes: dxs (SAMN05216323_106117, A0A1G6QHL8)
  D-glyceraldehyde 3-phosphate + pyruvate + H(+) = 1-deoxy-D-xylulose 5-phosphate + CO2 [RHEA:12605]

Pathway: 1-deoxy-D-xylulose 5-phosphate biosynthesis (metabolic intermediate biosynthesis) in Williamwhitmania taraxaci.
